A KEGG organism pathway
Organism: Klebsiella pneumoniae subsp. pneumoniae KPNIH30 (Prokaryotes > Bacteria > Enterobacteria > Klebsiella)
The steps and any description are KEGG's general ones. This genome's genes are matched to them by orthology.

[Reactions]
Digalactosylceramide => Galactosylceramide. Digalactosylceramide + H2O <=> Galactosylceramide + D-Galactose (R04019, EC 3.2.1.22). Catalysed by alpha-galactosidase: KPNIH30_01895; alpha-galactosidase: KPNIH30_00295.
Sulfatide => Galactosylceramide. Sulfatide + H2O <=> Galactosylceramide + Sulfate (R04856, EC 3.1.6.1). Catalysed by arylsulfatase: KPNIH30_06940.
Lactosylceramide => Glucosylceramide. Lactosylceramide + H2O <=> Glucosylceramide + D-Galactose (R03355, EC 3.2.1.23). Catalysed by beta-galactosidase: lacZ (KPNIH30_13090).
alpha-D-Galactosyl-(1->4)-beta-D-galactosyl-(1->4)-beta-D-glucosyl-(1<->1)-ceramide => Lactosylceramide. alpha-D-Galactosyl-(1->4)-beta-D-galactosyl-(1->4)-beta-D-glucosyl-(1<->1)-ceramide + H2O <=> D-Galactose + Lactosylceramide (R03618, EC 3.2.1.22). Catalysed by alpha-galactosidase: KPNIH30_01895; alpha-galactosidase: KPNIH30_00295.

[Compounds on the reference map, across all species]
L-Serine; Palmitoyl-CoA; N-Acylsphingosine; Sphingosine; Ethanolamine phosphate; Sphingomyelin; Sphinganine; Sphinganine 1-phosphate; Glucosylceramide; Lactosylceramide; Psychosine; Galactosylceramide; 3-Dehydrosphinganine; Ceramide 1-phosphate; D-Glucosylsphingosine; Globoside; Lactosylceramide sulfate; Sphingosyl-phosphocholine; GM3; alpha-D-Galactosyl-(1->4)-beta-D-galactosyl-(1->4)-beta-D-glucosyl-(1<->1)-ceramide; N-Acetyl-D-galactosaminyl-(N-acetylneuraminyl)-D-galactosyl-D-glucosylceramide; D-Galactosyl-N-acetyl-D-galactosaminyl-(N-acetylneuraminyl)-D-galactosyl-D-glucosylceramide; Ceramide 2-aminoethylphosphonate; Ceramide phosphoethanolamine; Sphingosine 1-phosphate; Sulfatide; Digalactosylceramide; Digalactosylceramide sulfate; GM4; GA2; GA1; Dihydroceramide; Phytosphingosine; Phytoceramide; Gangliotriaosylceramide-II3 sulfate

Name of this pathway: Sphingolipid metabolism - Klebsiella pneumoniae subsp. pneumoniae KPNIH30
KEGG pathway kpw00600
Class: Metabolism > Lipid metabolism

[Related pathways]
Glycine, serine and threonine metabolism
